Pathway: Lysine biosynthesis - Gallaecimonas pentaromativorans 10A
KEGG pathway gpm00300
Organism: Gallaecimonas pentaromativorans 10A
Derived from the reference map by orthology, which does not show that the pathway is active here.
Only part of this genome's gene assignments is listed here.
Class: Metabolism > Amino acid metabolism

Reactions
  L-Aspartate => 4-Phospho-L-aspartate. ATP + L-Aspartate <=> ADP + 4-Phospho-L-aspartate (R00480, EC 2.7.2.4). Catalysed by bifunctional aspartokinase / homoserine dehydrogenase 1: thrA (AAHF08_09840).
  (2S,4S)-4-Hydroxy-2,3,4,5-tetrahydrodipicolinate => 2,3,4,5-Tetrahydrodipicolinate. 2,3,4,5-Tetrahydrodipicolinate + NAD+ + H2O <=> (2S,4S)-4-Hydroxy-2,3,4,5-tetrahydrodipicolinate + NADH + H+ (R04198, EC 1.17.1.8). Catalysed by 4-hydroxy-tetrahydrodipicolinate reductase: dapB (AAHF08_13710).
  (2S,4S)-4-Hydroxy-2,3,4,5-tetrahydrodipicolinate => 2,3,4,5-Tetrahydrodipicolinate. 2,3,4,5-Tetrahydrodipicolinate + NADP+ + H2O <=> (2S,4S)-4-Hydroxy-2,3,4,5-tetrahydrodipicolinate + NADPH + H+ (R04199, EC 1.17.1.8). Catalysed by 4-hydroxy-tetrahydrodipicolinate reductase: dapB.
  2,3,4,5-Tetrahydrodipicolinate => N-Succinyl-2-L-amino-6-oxoheptanedioate. Succinyl-CoA + 2,3,4,5-Tetrahydrodipicolinate + H2O <=> CoA + N-Succinyl-2-L-amino-6-oxoheptanedioate (R04365, EC 2.3.1.117). Catalysed by 2,3,4,5-tetrahydropyridine-2,6-dicarboxylate N-succinyltransferase: dapD (AAHF08_05740).
  L-Homoserine <=> L-Aspartate 4-semialdehyde. L-Homoserine + NAD+ <=> L-Aspartate 4-semialdehyde + NADH + H+ (R01773, EC 1.1.1.3). Catalysed by bifunctional aspartokinase / homoserine dehydrogenase 1: thrA.
  L-Homoserine <=> L-Aspartate 4-semialdehyde. L-Homoserine + NADP+ <=> L-Aspartate 4-semialdehyde + NADPH + H+ (R01775, EC 1.1.1.3). Catalysed by bifunctional aspartokinase / homoserine dehydrogenase 1: thrA.
